Molybdopterin biosynthesis in Tribonema minus

Class: Cofactor biosynthesis. Proteins placed by automatic annotation (unreviewed entries).

Member: molybdopterin synthase (EC 2.8.1.12). Genes: JKP88DRAFT_176692 (A0A836CN85)
  2 [molybdopterin-synthase sulfur-carrier protein]-C-terminal-Gly-aminoethanethioate + cyclic pyranopterin phosphate + H2O = molybdopterin + 2 [molybdopterin-synthase sulfur-carrier protein]-C-terminal Gly-Gly + 2 H(+) [RHEA:26333]
Member: molybdopterin molybdotransferase (EC 2.10.1.1); molybdopterin adenylyltransferase (EC 2.7.7.75). Genes: JKP88DRAFT_326103 (A0A835YS15)
  adenylyl-molybdopterin + molybdate = Mo-molybdopterin + AMP + H(+) [RHEA:35047]
  molybdopterin + ATP + H(+) = adenylyl-molybdopterin + diphosphate [RHEA:31331]
Member: GTP 3',8-cyclase (EC 4.1.99.22). Genes: JKP88DRAFT_271442 (A0A835ZCI4)
  GTP + AH2 + S-adenosyl-L-methionine = (8S)-3',8-cyclo-7,8-dihydroguanosine 5'-triphosphate + 5'-deoxyadenosine + L-methionine + A + H(+) [RHEA:49576]
Member: cyclic pyranopterin monophosphate synthase (EC 4.6.1.17). Genes: JKP88DRAFT_184029 (A0A835ZDT1)
  (8S)-3',8-cyclo-7,8-dihydroguanosine 5'-triphosphate = cyclic pyranopterin phosphate + diphosphate [RHEA:49580]
Other members. Genes: JKP88DRAFT_199012 (A0A835YXW6)
